Organism: Pseudomonas deceptionensis. Proteins placed by automatic annotation (unreviewed entries).

Sub-pathway: menaquinol from 1,4-dihydroxy-2-naphthoate
Step 2 of 2: demethylmenaquinone methyltransferase (EC 2.1.1.163); 2-methoxy-6-polyprenyl-1,4-benzoquinol methylase (EC 2.1.1.201). Genes: ubiE (SAMN04489800_0523, A0A0J6GBE8)
  a 2-demethylmenaquinol + S-adenosyl-L-methionine = a menaquinol + S-adenosyl-L-homocysteine + H(+) [RHEA:42640]
  a 2-methoxy-6-(all-trans-polyprenyl)benzene-1,4-diol + S-adenosyl-L-methionine = a 5-methoxy-2-methyl-3-(all-trans-polyprenyl)benzene-1,4-diol + S-adenosyl-L-homocysteine + H(+) [RHEA:28286]

Pathway: menaquinone biosynthesis (quinol/quinone metabolism) in Pseudomonas deceptionensis.
